EMBL GEMs Pseudoruegeria marinistellae SF 16: Tyrosine, Tryptophan, and Phenylalanine Metabolism
Organism: Pseudoruegeria marinistellae SF 16
21 reactions and 29 genes.
The model file names no subsystems; reactions are grouped by the subsystem or pathway that their identifiers have in BiGG, VMH, KEGG or MetaCyc, so a group may be only a fragment of its pathway.

1. 3-deoxy-D-arabino-heptulosonate 7-phosphate synthetase (DDPA), EC 2.5.1.54
   D-Erythrose 4-phosphate + H2O + Phosphoenolpyruvate => 2-Dehydro-3-deoxy-D-arabino-heptonate 7-phosphate + Phosphate  (cytosol)
   Genes: WP_068111549.1

2. 3-dehydroquinate synthase (DHQS), EC 4.2.3.4
   2-Dehydro-3-deoxy-D-arabino-heptonate 7-phosphate => 3-Dehydroquinate + Phosphate  (cytosol)
   Genes: WP_068116934.1

3. 3-dehydroquinate dehydratase, irreversible (DHQTi), EC 4.2.1.10
   3-Dehydroquinate => 3-Dehydroshikimate + H2O  (cytosol)
   Genes: WP_068115772.1

4. Shikimate dehydrogenase (SHK3Dr), EC 1.1.1.282
   3-Dehydroshikimate + H+ + NADPH <=> NADP+ + Shikimate  (cytosol)
   Genes: WP_068110852.1 or WP_068116144.1

5. Shikimate kinase (SHKK), EC 2.7.1.71
   ATP + Shikimate => ADP + H+ + Shikimate 5-phosphate  (cytosol)
   Genes: WP_068116937.1

6. 3-phosphoshikimate 1-carboxyvinyltransferase (PSCVT), EC 2.5.1.19
   Phosphoenolpyruvate + Shikimate 5-phosphate <=> 5-O-(1-Carboxyvinyl)-3-phosphoshikimate + Phosphate  (cytosol)
   Genes: WP_068109831.1

7. Chorismate synthase (CHORS), EC 4.2.3.5
   5-O-(1-Carboxyvinyl)-3-phosphoshikimate => Chorismate + Phosphate  (cytosol)
   Genes: WP_068118380.1

8. Anthranilate synthase (ANS), EC 4.1.3.27
   Chorismate + L-Glutamine => Anthranilate + L-Glutamate + H+ + Pyruvate  (cytosol)
   Genes: WP_068115017.1 or (WP_068115461.1 and WP_068115467.1)

9. Anthranilate phosphoribosyltransferase (ANPRT), EC 2.4.2.18
   Anthranilate + 5-Phospho-alpha-D-ribose 1-diphosphate => Diphosphate + N-(5-Phospho-D-ribosyl)anthranilate  (cytosol)
   Genes: WP_068115017.1 or WP_068115468.1

10. Phosphoribosylanthranilate isomerase (irreversible) (PRAIi), EC 5.3.1.24
   N-(5-Phospho-D-ribosyl)anthranilate => 1-(2-Carboxyphenylamino)-1-deoxy-D-ribulose 5-phosphate  (cytosol)
   Genes: WP_068109849.1

11. Indole-3-glycerol-phosphate synthase (IGPS), EC 4.1.1.48
   1-(2-Carboxyphenylamino)-1-deoxy-D-ribulose 5-phosphate + H+ => C'-(3-Indolyl)-glycerol 3-phosphate + CO2 + H2O  (cytosol)
   Genes: WP_068115470.1

12. Tryptophan synthase (indoleglycerol phosphate) (TRPS1), EC 4.2.1.20
   C'-(3-Indolyl)-glycerol 3-phosphate + L-Serine => Glyceraldehyde 3-phosphate + H2O + L-Tryptophan  (cytosol)
   Genes: WP_068109855.1 and WP_068113634.1

13. Tryptophanase (L-tryptophan) (TRPAS2), EC 4.1.99.1
   H2O + L-Tryptophan <=> Indole + Ammonium + Pyruvate  (cytosol)
   Genes: WP_068116540.1

14. Tryptophan synthase (indole) (TRPS2), EC 4.2.1.20
   Indole + L-Serine => H2O + L-Tryptophan  (cytosol)
   Genes: WP_068109855.1

15. Tryptophan synthase (indoleglycerol phosphate) (TRPS3), EC 4.2.1.20
   C'-(3-Indolyl)-glycerol 3-phosphate => Glyceraldehyde 3-phosphate + Indole  (cytosol)
   Genes: WP_068113634.1

16. Phenylalanine transaminase (PHETA1), EC 2.6.1.9
   2-Oxoglutarate + L-Phenylalanine <=> L-Glutamate + Phenylpyruvate  (cytosol)
   Genes: WP_068111779.1 or WP_068113418.1 or WP_068115459.1 or WP_068115607.1 or WP_068115706.1 or WP_068116243.1 or WP_068116360.1 or WP_068116753.1 or WP_078059113.1

17. Tyrosine transaminase (TYRTA), EC 2.6.1.1, 2.6.1.5, 2.6.1.57
   2-Oxoglutarate + L-Tyrosine <=> 3-(4-Hydroxyphenyl)pyruvate + L-Glutamate  (cytosol)
   Genes: WP_068111779.1 or WP_068113418.1 or WP_068115459.1 or WP_068115607.1 or WP_068116243.1 or WP_068116360.1 or WP_078059113.1

18. Chorismate mutase (CHORM), EC 5.4.99.5
   Chorismate => Prephenate  (cytosol)
   Genes: WP_068109539.1

19. Prephenate dehydrogenase (PPND), EC 1.3.1.12
   NAD+ + Prephenate => 3-(4-Hydroxyphenyl)pyruvate + CO2 + NADH  (cytosol)
   Genes: WP_068109539.1 or WP_068109831.1 or WP_068115606.1

20. Prephenate dehydratase (PPNDH), EC 4.2.1.91
   H+ + Prephenate => CO2 + H2O + Phenylpyruvate  (cytosol)
   Genes: WP_068108688.1

21. Indole 3 pyruvate decarboxylase (INDPYRD), EC 4.1.1.74
   H+ + Indolepyruvate <=> CO2 + Indole 3 acetaldehyde  (cytosol)